DTTP biosynthesis in Panurus biarmicus

Class: Pyrimidine metabolism. Proteins placed by automatic annotation (unreviewed entries).

Member: thymidylate synthase (EC 2.1.1.45). Genes: Tyms (PANBIA_R09009, A0A7K6MTL3)
  dUMP + (6R)-5,10-methylene-5,6,7,8-tetrahydrofolate = 7,8-dihydrofolate + dTMP [RHEA:12104]
